Pathway: Notch signaling pathway - Harpegnathos saltator (Jerdon's jumping ant)
KEGG pathway hst04330
Organism: Harpegnathos saltator (Jerdon's jumping ant) (Eukaryotes > Animals > Insects > Hymenoptera)
Projected from a reference pathway through KEGG orthologs, so not all of it need apply to this organism.
Class: Environmental Information Processing > Signal transduction

Interactions and regulation (reference wiring, genes placed by orthology):
- Key: -> activation, -| inhibition, => induced expression, =| repressed expression, --- binding, -+- dissociation, ..> indirect effect, -/- lost interaction, ... state change.
- fng -> N (inhibition)
- N -> dx
- N is linked to Su(H) via Notch intracellular domain
- Su(H) --- Bx42
- Su(H) => Hey
- Delta -> N
- Ser -> N (inhibition)
- Tace -> N
- numb -| N
- the complex of aph-1 + Psn + pen-2 + Nct -> N
- the complex of 105187319 [EP300]/105189672 [PCAF]/105189674 [PCAF] + 105180868 [MAML] -> Su(H)
- dsh -| N
- 105186607 [SPEN] -| Su(H)
- the complex of HDAC1 + CtBP -| Su(H)
- the complex of HDAC1 + gro/105181703 [GRO]/105181325 [GRO] -| Su(H)
- the complex of HDAC1 + 105183057 [CIR] -| Su(H)

Genes:
- Delta (105191219): neurogenic locus protein delta [K06051]
- Ser (105182939): protein jagged-1 [K06052]
- fng (105185424): fringe glycosyltransferase [K05948; EC 2.4.1.222]
- N (105190346): neurogenic locus Notch protein isoform X1 [K02599]
- Su(H) (105183077): suppressor of hairless protein [K06053]
- Hey (105184507): hairy/enhancer-of-split related with YRPW motif protein [K09091]
- dsh (105191205): segment polarity protein dishevelled homolog DVL-3 isoform X1 [K02353]
- numb (105180747): protein numb isoform X1 [K06057]
- dx (105188448): protein deltex isoform X2 [K06058; EC 2.3.2.27]
- Tace (105184135): ADAM 17-like protease isoform X1 [K06059; EC 3.4.24.86]
- Psn (105186097): presenilin-1 isoform X1 [K04505; EC 3.4.23.-]
- pen-2 (105185462): gamma-secretase subunit pen-2 isoform X2 [K06170]
- Nct (105182878): nicastrin [K06171]
- aph-1 (105192142): gamma-secretase subunit Aph-1 [K06172]
- 105180868: neurogenic protein mastermind isoform X5 [K06061]
- 105187319: histone acetyltransferase p300 isoform X1 [K04498; EC 2.3.1.48]
- 105189672: histone acetyltransferase KAT2A [K06062; EC 2.3.1.48]
- 105189674: histone acetyltransferase KAT2A [K06062; EC 2.3.1.48]
- Bx42 (105192234): puff-specific protein Bx42 [K06063]
- CtBP (105186873): C-terminal-binding protein isoform X3 [K04496; EC 1.1.1.428]
- gro (105181682): protein groucho isoform X1 [K04497]
- 105181703: protein groucho isoform X2 [K04497]
- 105181325: protein groucho [K04497]
- 105183057: corepressor interacting with RBPJ 1 isoform X1 [K06066]
- 105186607: protein split ends isoform X1 [K25100]
- HDAC1 (105192422): histone deacetylase Rpd3 [K06067; EC 3.5.1.98]
